L-tyrosine biosynthesis in Streptomyces uncialis

Class: Amino-acid biosynthesis. Proteins placed by automatic annotation (unreviewed entries).

Sub-pathway: (4-hydroxyphenyl)pyruvate from prephenate (NAD(+) route)
Step 1 of 1: prephenate dehydrogenase (EC 1.3.1.12). Genes: AB852_24275 (A0A1Q4V4I2)
  prephenate + NAD(+) = 3-(4-hydroxyphenyl)pyruvate + CO2 + NADH [RHEA:13869]
